Thiamine metabolism - Paludibacterium flexuosum
KEGG pathway pflx00730
Organism: Paludibacterium flexuosum (Prokaryotes > Bacteria > Betaproteobacteria > Paludibacterium)
Projected from a reference pathway through KEGG orthologs, so not all of it need apply to this organism.
Only part of this genome's gene assignments is listed here.
Class: Metabolism > Metabolism of cofactors and vitamins

Reactions:
Thiamin monophosphate => Thiamin diphosphate. ATP + Thiamin monophosphate <=> ADP + Thiamin diphosphate (R00617, EC 2.7.4.16). Catalysed by thiamine-monophosphate kinase: thiL (THUN1379_05540).
